One subsystem of 1841863.17 (emmamglass/ProbioticsAndWomensHealth), a genome-scale metabolic model of Gordonibacter massiliensis (ex Traore et al. 2017): 11 reactions and 27 genes.
The model file names no subsystems; reactions are grouped by the subsystem or pathway that their identifiers have in BiGG, VMH, KEGG or MetaCyc, so a group may be only a fragment of its pathway.
Identifiers like fsi:Flexsi_1402 are KEGG genes, often of other species, which seem to stand in for this genome's matching genes.

reaction | equation | compartment | EC | gene rule | PMID
carbon-monoxide,water:ferredoxin oxidoreductase | CO2 + 3 H+ + Reducedferredoxin ⇌ CO + H2O + Oxidizedferredoxin | cytosol | 1.2.7.4 | fsi:Flexsi_1402 or dca:Desca_0348 or dto:TOL2_C00440 or shal:SHALO_1293 or cmed:FE773_06920 or mta:Moth_1291 or aar:Acear_0976 or tsl:A3L11_01590 or mmx:MmarC6_1172 | -
(2S)-Lactyl-2-Diphospho-5'-Guanosine:7,8-Didemethyl-8-Hydroxy-5-Deazariboflavin Lactylphosphotransferase | 7,8-didemethyl-8-hydroxy-5-deazariboflavin + lactyl-(2)-diphospho-(5')-guanosine → 10-[(2S,3S,4R)-5-{[(1S)-1-carboxylatoethyl phosphonato]oxy}-2,3,4-trihydroxypentyl]-8-hydroxy- 2,4-dioxo-2H,3H,4H,10H-pyrimido[4,5-b]quinolin-3-ide + H+ + GMP | cytosol | 2.7.8.28 | oek:FFI11_000580 | -
5,10-methylenetetrahydromethanopterin:glycine hydroxymethyltransferase | H4MPT + L-Serine ⇌ 5,10-Methylenetetrahydromethanopterin + H2O + Glycine | cytosol | 2.1.2.-, 2.1.2.1 | gpa:GPA_32680 | -
Coenzyme B:coenzyme M:methanophenazine oxidoreductase | CoM-S-S-CoB + Dihydromethanophenazine ⇌ HTP + Methanophenazine + CoM | cytosol | 1.8.98.1 | thf:MA03_06630 or iho:Igni_1369 or dto:TOL2_C11570 or gah:GAH_00753 | -
rxn07849 | Formylmethanofuran + H2O ⇌ Methanofuran + Formate | cytosol | 1.2.99.5 | swo:Swol_1664 | -
Formate dehydrogenase (NADP+) | NADP + Formate → NADPH + CO2 | cytosol | 1.17.1.10, 1.2.1.43 | chy:CHY_0733 or pprf:DPRO_0175 or dwd:DSCW_19530 | -
Methylamine:L-glutamate N-methyltransferase | Methanamine + L-Glutamate ⇌ N-Methyl-L-glutamate + NH3 | cytosol | 2.1.1.21 | mew:MSWAN_1792 or rain:Rai3103_10590 | -
Fructose-Bisphosphate Aldolase, Putative | Glycerone-phosphate + Glyceraldehyde3-phosphate ⇌ D-fructose-1,6-bisphosphate | cytosol | 4.1.2.13 | ele:Elen_2983 or ele:Elen_1230 | -
Fructose-1,6-Bisphosphatase, Putative / D-Fructose-1,6-Bisphosphate 1-Phosphohydrolase, Putative / Fbpase, Putative | D-fructose-1,6-bisphosphate + H2O ⇌ D-fructose-6-phosphate + Phosphate | cytosol | 3.1.3.11 | cbac:JI75_03870 or eyy:EGYY_16190 | -
Phosphofructokinase | ATP + D-fructose-6-phosphate ⇌ ADP + H+ + D-fructose-1,6-bisphosphate | cytosol | 2.7.1.11 | gpa:GPA_09350 | -
Hydrogen:Coenzyme F420 Oxidoreductase | Coenzyme F420 + H+ + H2 ⇌ Reduced coenzyme F420 | cytosol | 1.12.98.1 | dsd:GD606_02935 | -

Subsystem: Methane metabolism